Clostridium botulinum F str. Langeland
======================================

Carbohydrate-active enzymes of this genome, by CAZy family (locus or protein name [GenBank protein]).
Taxonomy ID: 441772
Lineage: cellular organisms; Bacteria; Bacillati; Bacillota; Clostridia; Eubacteriales; Clostridiaceae; Clostridium; Clostridium botulinum group; Clostridium botulinum; Clostridium botulinum F
Glycoside Hydrolases (GH) in 27 proteins; GlycosylTransferases (GT) in 34 proteins; Carbohydrate Esterases (CE) in 7 proteins; Carbohydrate-Binding Modules (CBM) in 7 proteins

GH1
  CLI_2904 [ABS40281.1]
  CLI_0963 [ABS40329.1]
  CLI_1285 [ABS41205.1]
GH4
  CLI_0351 [ABS39379.1]
  CLI_0362 [ABS40043.1]
  CLI_0340 [ABS40225.1]
  CLI_3536 [ABS42404.1]
GH13
  CLI_1684 [ABS41478.1]
  CLI_2054 [ABS41813.1]
GH14+CBM20
  CLI_1286 [ABS40936.1]
GH18
  CLI_0818 [ABS41008.1]
  CLI_2882 [ABS41162.1]
GH18+CBM12
  CLI_1149 [ABS41520.1]
GH18+CBM5+CBM5
  CLI_1172 [ABS40235.1]
GH23
  CLI_3066 [ABS39354.1]
  CLI_3445 [ABS40333.1]
GH25
  CLI_0852 [ABS41998.1]
GH30
  CLI_1283 [ABS41885.1]
GH73
  CLI_3171 [ABS42218.1]
  CLI_1778 [ABS42849.1]
GH113
  CLI_1385 [ABS39898.1]
GH170
  CLI_1445 [ABS40849.1]
  CLI_3530 [ABS41579.1]
GHnc
  CLI_1490 [ABS40400.1]
GT1
  CLI_2123 [ABS42594.1]
GT2
  CLI_3186 (possible fragment) [ABS39856.1]
  CLI_0370 [ABS40603.1]
  CLI_1383 [ABS41366.1]
  CLI_2599 [ABS41381.1]
  CLI_2110 [ABS41674.1]
  CLI_2678 [ABS41984.1]
  CLI_2114 [ABS42040.1]
  CLI_1811 [ABS42885.1]
GT2+GT2
  CLI_2143 [ABS39369.1]
GT2+GT4
  CLI_2144 (fragment) [ABS40565.1]
GT4
  CLI_3156 [ABS39300.1]
  CLI_3811 [ABS39332.1]
  CLI_0168 [ABS39603.1]
  CLI_3160 [ABS39840.1]
  CLI_3155 [ABS40307.1]
  CLI_3158 [ABS40350.1]
  CLI_0163 [ABS41719.1]
GT26
  CLI_3151 [ABS41187.1]
GT28
  CLI_0182 [ABS39398.1]
  CLI_2811 [ABS40042.1]
GT51
  CLI_3142 [ABS42508.1]
GT84+GH189+GH94
  CLI_3508 [ABS41931.1]
GT111
  CLI_2749 [ABS42753.1]
GT119
  CLI_0695 (Rodα-1) [ABS39935.1]
  CLI_1544 [ABS41116.1]
  CLI_3049 (Rodα-2) [ABS40777.1]
  CLI_3568 [ABS40688.1]
GT121
  CLI_3157 [ABS41412.1]
GT132
  CLI_3162 [ABS42881.1]
GTnc
  CLI_3161 [ABS39335.1]
  CLI_2746 [ABS39440.1]
  CLI_2111 [ABS39719.1]
CE4
  CLI_2827 [ABS39783.1]
  CLI_0423 [ABS40320.1]
  CLI_2851 [ABS40741.1]
  CLI_0288 [ABS40751.1]
  CLI_3223 [ABS41779.1]
  CLI_3150 [ABS42890.1]
CE9
  CLI_2884 [ABS40102.1]
CBM5
  CLI_2146 [ABS42796.1]
CBM12
  CLI_2025 [ABS39877.1]
CBM50
  CLI_1470 [ABS40915.1]
CBM50+CBM50+GH18
  CLI_1294 [ABS42075.1]